# Taurine and hypotaurine metabolism - Radiobacillus kanasensis
KEGG pathway rax00430
Organism: Radiobacillus kanasensis (Prokaryotes > Bacteria > Bacilli > Radiobacillus)
Genes are placed on KEGG's reference pathway by orthology. The organism may not use every step.
Class: Metabolism > Metabolism of other amino acids

[Phosphate acetyltransferase-acetate kinase pathway, acetyl-CoA => acetate (module M00579, complete in this genome)]
1. Acetyl-CoA <=> Acetyl phosphate. Acetyl-CoA + Orthophosphate <=> CoA + Acetyl phosphate (R00230, EC 2.3.1.8). Catalysed by phosphate acetyltransferase: pta (KO561_17680).
2. Acetyl phosphate <=> Acetate. ATP + Acetate <=> ADP + Acetyl phosphate (R00315, EC 2.7.2.1). Catalysed by acetate kinase: KO561_12550.

[Further reactions]
L-Glutamate => 2-Oxoglutarate. L-Glutamate + NAD+ + H2O <=> 2-Oxoglutarate + Ammonia + NADH + H+ (R00243, EC 1.4.1.2). Catalysed by glutamate dehydrogenase: KO561_10470.
Taurine => 5-L-Glutamyl-taurine. (5-L-Glutamyl)-peptide + Taurine <=> Peptide + 5-L-Glutamyl-taurine (R01687, EC 2.3.2.2). Catalysed by gamma-glutamyltranspeptidase / glutathione hydrolase: KO561_15440.
Taurine + Pyruvate <=> Sulfoacetaldehyde + L-Alanine (R05652, EC 2.6.1.77). Catalysed by taurine-pyruvate aminotransferase: KO561_18190.
L-Alanine <=> Pyruvate. L-Alanine + NAD+ + H2O <=> Pyruvate + Ammonia + NADH + H+ (R00396, EC 1.4.1.1). Catalysed by alanine dehydrogenase: ald (KO561_07230), ald (KO561_18185).

[Modules complete in this genome]
Phosphate acetyltransferase-acetate kinase pathway, acetyl-CoA => acetate (M00579)
